Organism: Thermacetogenium phaeum DSM 12270. Proteins placed by automatic annotation (unreviewed entries).

Other members. Genes: treZ1 (Tph_c26460, K4LY02)

Pathway: trehalose biosynthesis (glycan biosynthesis) in Thermacetogenium phaeum DSM 12270.
